Pyrimidine metabolism in Carnobacterium funditum DSM 5970 pf3
Subsystem of EMBL GEMs Carnobacterium funditum DSM 5970 pf3, a genome-scale metabolic model of Carnobacterium funditum DSM 5970 pf3. It holds 4 reactions and 3 genes.
The model file names no subsystems; reactions are grouped by the subsystem or pathway that their identifiers have in BiGG, VMH, KEGG or MetaCyc, so a group may be only a fragment of its pathway.

1. DCMP deaminase, EC 3.5.4.12
   DCMP + H+ + H2O ⇌ DUMP + Ammonium  (cytosol)
   Genes: WP_034550575.1

2. Pyrimidine-nucleoside phosphorylase (cytosine), EC 2.4.2.2
   Cytosine + Alpha-D-Ribose 1-phosphate → Cytidine + Phosphate  (cytosol)
   Genes: WP_034552418.1

3. ITP:cytidine 5'-phosphotransferase, EC 2.7.1.48
   Cytidine + ITP → CMP + H+ + IDP  (cytosol)
   Genes: WP_034550627.1

4. Uridine kinase (ITP:Uridine), EC 2.7.1.48
   ITP + Uridine → H+ + IDP + UMP  (cytosol)
   Genes: WP_034550627.1